Pathway: Acarbose and validamycin biosynthesis - Shewanella polaris
KEGG pathway spol00525
Organism: Shewanella polaris (Prokaryotes > Bacteria > other Gammaproteobacteria > Shewanella)
Genes are placed on KEGG's reference pathway by orthology. The organism may not use every step.
Class: Metabolism > Biosynthesis of other secondary metabolites

Reactions:
  D-Glucose 1-phosphate => dTDP-glucose. dTTP + D-Glucose 1-phosphate <=> Diphosphate + dTDP-glucose (R02328, EC 2.7.7.24). Catalysed by glucose-1-phosphate thymidylyltransferase: rfbA (FH971_05700).
  dTDP-glucose => dTDP-4-oxo-6-deoxy-D-glucose. dTDP-glucose <=> dTDP-4-oxo-6-deoxy-D-glucose + H2O (R06513, EC 4.2.1.46). Catalysed by dTDP-glucose 4,6-dehydratase: rfbB (FH971_05695).
